Amino acids and related molecules in Riemerella anatipestifer ATCC 11845 DSM 15868
Subsystem of EMBL GEMs Riemerella anatipestifer ATCC 11845 DSM 15868, a genome-scale metabolic model of Riemerella anatipestifer ATCC 11845 DSM 15868. It holds 3 reactions.
The model file names no subsystems; reactions are grouped by the subsystem or pathway that their identifiers have in BiGG, VMH, KEGG or MetaCyc, so a group may be only a fragment of its pathway.

- CoA + NAD+ + S Methylmalonate semialdehyde => CO2 + NADH + Propanoyl-CoA in the cytosol. Methylmalonate semialdehyde dehydrogenase  acylating, no gene assigned.
- H2O + S-Ribosyl-L-homocysteine => L-Homocysteine + D-Ribose in the cytosol. 5 deoxyribos 5 ylhomocysteinase (EC 4.4.1.21), no gene assigned.
- O-Succinyl-L-homoserine + Methanethiol => H+ + L-Methionine + Succinate in the cytosol. O succinylhomoserine lyase  methanethiol (EC 4.2.99.9), no gene assigned.